Organism: Streptomyces rubellomurinus. Proteins placed by automatic annotation (unreviewed entries).

Sub-pathway: pyridoxine 5'-phosphate from D-erythrose 4-phosphate
Step 3 of 5: phosphoserine transaminase (EC 2.6.1.52). Genes: serC (VM95_02850, A0A0F2TMG6)
  O-phospho-L-serine + 2-oxoglutarate = 3-phosphooxypyruvate + L-glutamate [RHEA:14329]
  4-(phosphooxy)-L-threonine + 2-oxoglutarate = (R)-3-hydroxy-2-oxo-4-phosphooxybutanoate + L-glutamate [RHEA:16573]

Pathway: pyridoxine 5'-phosphate biosynthesis (cofactor biosynthesis) in Streptomyces rubellomurinus.
